A KEGG organism pathway
Organism: Prionailurus viverrinus (fishing cat) (Eukaryotes > Animals > Mammals > Carnivora)
Projected from a reference pathway through KEGG orthologs, so not all of it need apply to this organism.

[Interactions and regulation (reference wiring, genes placed by orthology)]
  IFNG binds IFNGR1/IFNGR2.
  IFNGR1/IFNGR2 binds JAK1/JAK2.
  JAK1/JAK2 activates STAT1 by phosphorylation.
  STAT1 activates CIITA.
  STAT1 induces expression of IRGM and NOS2.
  CIITA induces expression of 125165363 [MHC2] group (125165363 [MHC2], 125165364 [MHC2], 125165420 [MHC2], 125165421 [MHC2], 125165749 [MHC2], 125165819 [MHC2], 125165820 [MHC2], 125165821 [MHC2], 125165833 [MHC2], 125166246 [MHC2], 125166290 [MHC2], 125166723 [MHC2]).
  LY96 binds TLR4.
  TLR4 activates MYD88.
  MYD88 activates IRAK1/IRAK4.
  IRAK1/IRAK4 activates TRAF6.
  TRAF6 activates the complex of TAB1/TAB2 + MAP3K7.
  SOCS1 inhibits JAK1/JAK2 by binding.
  LAMC1 group (LAMC1, LAMB1, LAMA1, LAMA2, LAMA3, LAMA5, LAMA4, LAMB2, LAMB3, LAMB4, LAMC2, LAMC3) binds ITGA6/ITGB1.
  HSPA8 group (HSPA8, 125155221 [HSPA1_6_8], 125165739 [HSPA1_6_8], 125166734 [HSPA1_6_8]) binds TLR2.
  TLR2 activates MYD88.
  MAP3K7 activates MAP2K3/MAP2K6 and CHUK/IKBKB/IKBKG by phosphorylation.
  MAP3K7 indirectly activates MAPK8/MAPK10/MAPK9 and MAPK1/MAPK3 by phosphorylation.
  MAP2K3/MAP2K6 activates MAPK14 group (MAPK14, MAPK13, MAPK12, MAPK11) by phosphorylation.
  CHUK/IKBKB/IKBKG phosphorylates NFKBIA/NFKBIB.
  NFKBIA/NFKBIB dissociates from NFKB1/RELA.
  NFKB1/RELA induces expression of NOS2, IL12A/IL12B, TNF, BCL2/BCL2L1 and BIRC2 group (BIRC2, XIAP, BIRC7, 125176505 [BIRC2_3]).
  BIRC2 group inhibits CASP9 and CASP3.
  CASP9 activates CASP3.
  TNF binds TNFRSF1A.
  TNFRSF1A indirectly activates CASP8.
  CASP8 activates CASP3.
  CD40LG binds CD40.
  CD40 indirectly induces expression of IL12A/IL12B.
  GNAI2 group (GNAI2, GNAI1, GNAI3, GNAO1) indirectly activates PIK3CG/PIK3R5/PIK3R6.
  PIK3CG/PIK3R5/PIK3R6 activates PDPK1 via Phosphatidylinositol-3,4,5-trisphosphate.
  PDPK1 activates AKT2/AKT3/AKT1 by phosphorylation.
  AKT2/AKT3/AKT1 inhibits BAD by phosphorylation.
  125150988 [CYC] group (125150988 [CYC], 125161133 [CYC], 125169849 [CYC], 125170217 [CYC], 125171605 [CYC], 125175154 [CYC]) activates CASP9.
  PPIF activates 125160295 [CCR5].
  125160295 [CCR5] activates GNAI2 group.
  GNAI2 group indirectly induces expression of IL12A/IL12B.
  ALOX5 is linked to Lipoxin A4 (relation type not given).
  IL10 binds IL10RA/IL10RB.
  IL10RA/IL10RB binds JAK1/TYK2.
  JAK1/TYK2 activates STAT3 by phosphorylation.
  STAT3 indirectly represses expression of IL12A/IL12B.

[Genes]
  ALOX5 (125148229): arachidonate 5-lipoxygenase [K00461; EC 1.13.11.34]
  BAD (125176067): bcl2-associated agonist of cell death [K02158]
  BCL2 (125149087): apoptosis regulator Bcl-2 isoform X1 [K02161]
  CASP3 (125163566): caspase-3 isoform X1 [K02187; EC 3.4.22.56]
  NFKB1 (125163593): nuclear factor NF-kappa-B p105 subunit isoform X1 [K02580]
  NFKBIB (125152517): NF-kappa-B inhibitor beta isoform X1 [K02581]
  TNF (125165327): tumor necrosis factor [K03156]
  TNFRSF1A (125170769): tumor necrosis factor receptor superfamily member 1A [K03158]
  CD40 (125161911): tumor necrosis factor receptor superfamily member 5 isoform X1 [K03160]
  CD40LG (125156928): CD40 ligand [K03161]
  TRAF6 (125177111): TNF receptor-associated factor 6 [K03175; EC 2.3.2.27]
  125155221: LOW QUALITY PROTEIN: heat shock cognate 71 kDa protein-like [K03283]
  125165739: heat shock 70 kDa protein 1 [K03283]
  125166734: heat shock 70 kDa protein 1-like [K03283]
  HSPA8 (125177264): heat shock cognate 71 kDa protein [K03283]
  125160295: C-C chemokine receptor type 5 [K04180]
  MAPK1 (125149069): mitogen-activated protein kinase 1 [K04371; EC 2.7.11.24]
  MAPK3 (125154521): mitogen-activated protein kinase 3 isoform X1 [K04371; EC 2.7.11.24]
  CASP8 (125172184): caspase-8 [K04398; EC 3.4.22.61]
  CASP9 (125172087): caspase-9 isoform X1 [K04399; EC 3.4.22.62]
  TAB1 (125169755): TGF-beta-activated kinase 1 and MAP3K7-binding protein 1 isoform X1 [K04403]
  TAB2 (125165360): TGF-beta-activated kinase 1 and MAP3K7-binding protein 2 [K04404]
  MAP3K7 (125165644): mitogen-activated protein kinase kinase kinase 7 isoform X1 [K04427; EC 2.7.11.25]
  MAP2K3 (125151879): dual specificity mitogen-activated protein kinase kinase 3 isoform X1 [K04432; EC 2.7.12.2]
  MAP2K6 (125151813): dual specificity mitogen-activated protein kinase kinase 6 isoform X1 [K04433; EC 2.7.12.2]
  MAPK8 (125148372): mitogen-activated protein kinase 8 isoform X1 [K04440; EC 2.7.11.24]
  MAPK10 (125164491): mitogen-activated protein kinase 10 isoform X1 [K04440; EC 2.7.11.24]
  MAPK9 (125167460): mitogen-activated protein kinase 9 isoform X1 [K04440; EC 2.7.11.24]
  MAPK14 (125165418): mitogen-activated protein kinase 14 isoform X1 [K04441; EC 2.7.11.24]
  MAPK13 (125166301): mitogen-activated protein kinase 13 isoform X1 [K04441; EC 2.7.11.24]
  MAPK12 (125170093): mitogen-activated protein kinase 12 [K04441; EC 2.7.11.24]
  MAPK11 (125170095): mitogen-activated protein kinase 11 [K04441; EC 2.7.11.24]
  JAK2 (125150241): tyrosine-protein kinase JAK2 isoform X1 [K04447; EC 2.7.10.2]
  AKT2 (125152911): RAC-beta serine/threonine-protein kinase isoform X1 [K04456; EC 2.7.11.1]
  AKT3 (125155304): RAC-gamma serine/threonine-protein kinase isoform X1 [K04456; EC 2.7.11.1]
  AKT1 (125167750): RAC-alpha serine/threonine-protein kinase [K04456; EC 2.7.11.1]
  CHUK (125147812): inhibitor of nuclear factor kappa-B kinase subunit alpha isoform X1 [K04467; EC 2.7.11.10]
  GNAO1 (125152540): guanine nucleotide-binding protein G(o) subunit alpha isoform X1 [K04534]
  BCL2L1 (125162001): bcl-2-like protein 1 [K04570]
  GNAI2 (125157897): guanine nucleotide-binding protein G(i) subunit alpha-2 [K04630]
  GNAI1 (125160707): guanine nucleotide-binding protein G(i) subunit alpha-1 isoform X1 [K04630]
  GNAI3 (125171553): guanine nucleotide-binding protein G(i) subunit alpha-3 [K04630]
  IFNG (125170497): interferon gamma [K04687]
  STAT3 (125158440): signal transducer and activator of transcription 3 isoform X1 [K04692]
  SOCS1 (125154622): suppressor of cytokine signaling 1 [K04694]
  XIAP (125157223): E3 ubiquitin-protein ligase XIAP [K04725; EC 2.3.2.27]
  MYD88 (125174804): myeloid differentiation primary response protein MyD88 [K04729]
  IRAK1 (125159423): interleukin-1 receptor-associated kinase 1 isoform X1 [K04730; EC 2.7.11.1]
  IRAK4 (125170096): interleukin-1 receptor-associated kinase 4 isoform X1 [K04733; EC 2.7.11.1]
  NFKBIA (125168989): NF-kappa-B inhibitor alpha [K04734]
  RELA (125176511): transcription factor p65 [K04735]
  IFNGR1 (125166166): interferon gamma receptor 1 [K05132]
  IFNGR2 (125174887): interferon gamma receptor 2 [K05133]
  IL10RA (125146662): interleukin 10 receptor alpha [K05134]
  IL10RB (125174664): interleukin 10 receptor beta [K05135]
  LY96 (125156589): lymphocyte antigen 96 [K05400]
  IL12A (125175189): interleukin-12 subunit alpha [K05406]
  IL12B (125148412): interleukin-12 subunit beta [K05425]
  IL10 (125155666): interleukin-10 isoform X1 [K05443]
  LAMC1 (125155356): laminin subunit gamma-1 [K05635]
  LAMB1 (125151448): laminin subunit beta-1 [K05636]
  LAMA1 (125148766): laminin subunit alpha-1 isoform X1 [K05637]
  LAMA2 (125165961): laminin subunit alpha-2 isoform X1 [K05637]
  ITGB1 (125170118): integrin beta-1 [K05719]
  LAMA3 (125148702): laminin subunit alpha-3 isoform X1 [K06240]
  LAMA5 (125161630): laminin subunit alpha-5 isoform X1 [K06240]
  LAMA4 (125166189): laminin subunit alpha-4 isoform X1 [K06241]
  LAMB2 (125148915): laminin subunit beta-2 isoform X1 [K06243]
  LAMB3 (125155428): laminin subunit beta-3 [K06244]
  LAMB4 (125151455): laminin subunit beta-4 [K06245]
  LAMC2 (125155688): laminin subunit gamma-2 [K06246]
  LAMC3 (125150287): laminin subunit gamma-3 [K06247]
  PDPK1 (125153912): 3-phosphoinositide-dependent protein kinase 1 isoform X1 [K06276; EC 2.7.11.1]
  ITGA6 (125171916): integrin alpha-6 isoform X1 [K06485]
  125165363: HLA class II histocompatibility antigen, DM beta chain isoform X1 [K06752]
  125165364: HLA class II histocompatibility antigen, DM alpha chain isoform X1 [K06752]
  125165420: DLA class II histocompatibility antigen, DR-1 beta chain-like [K06752]
  125165421: HLA class II histocompatibility antigen, DR alpha chain-like [K06752]
  125165749: DLA class II histocompatibility antigen, DR-1 beta chain [K06752]
  125165819: HLA class II histocompatibility antigen, DO alpha chain [K06752]
  125165820: LOW QUALITY PROTEIN: HLA class II histocompatibility antigen, DP beta 1 chain-like [K06752]
  125165821: LOW QUALITY PROTEIN: HLA class II histocompatibility antigen, DP alpha 1 chain [K06752]
  125165833: DLA class II histocompatibility antigen, DR-1 beta chain-like [K06752]
  125166246: HLA class II histocompatibility antigen, DO beta chain-like isoform X1 [K06752]
  125166290: HLA class II histocompatibility antigen, DR alpha chain-like [K06752]
  125166723: HLA class II histocompatibility antigen, DR alpha chain [K06752]
  IKBKB (125163712): inhibitor of nuclear factor kappa-B kinase subunit beta isoform X1 [K07209; EC 2.7.11.10]
  IKBKG (125159286): NF-kappa-B essential modulator isoform X1 [K07210]
  CIITA (125153973): MHC class II transactivator isoform X1 [K08060; EC 2.7.11.1]
  125150988: cytochrome c-like [K08738]
  125161133: cytochrome c [K08738]
  125169849: cytochrome c-like [K08738]
  125170217: cytochrome c-like isoform X1 [K08738]
  125171605: cytochrome c, testis-specific-like [K08738]
  125175154: cytochrome c-like [K08738]
  PPIF (125148299): peptidyl-prolyl cis-trans isomerase F, mitochondrial isoform X1 [K09565; EC 5.2.1.8]
  TLR2 (125163954): toll-like receptor 2 [K10159]
  TLR4 (125150458): toll-like receptor 4 isoform X1 [K10160]
  JAK1 (125173198): tyrosine-protein kinase JAK1 [K11217; EC 2.7.10.2]
  TYK2 (125150147): non-receptor tyrosine-protein kinase TYK2 [K11219; EC 2.7.10.2]
  STAT1 (125173414): signal transducer and activator of transcription 1-alpha/beta isoform X1 [K11220]
  LDLR (125160845): low-density lipoprotein receptor [K12473]
  NOS2 (125151438): nitric oxide synthase, inducible isoform X1 [K13241; EC 1.14.13.39]
  TGFB1 (125152868): transforming growth factor beta-1 proprotein isoform X1 [K13375]
  TGFB2 (125155525): transforming growth factor beta-2 proprotein isoform X1 [K13376]
  TGFB3 (125168683): transforming growth factor beta-3 proprotein isoform X1 [K13377]
  IRGM (125165386): immunity-related GTPase family M protein [K14139; EC 3.6.5.-]
  125176505: baculoviral IAP repeat-containing protein 2/3 [K16060]
  BIRC2 (125177055): baculoviral IAP repeat-containing protein 2 [K16060]
  BIRC7 (125162071): baculoviral IAP repeat-containing protein 7 [K16061]
  PIK3CG (125160243): phosphatidylinositol 4,5-bisphosphate 3-kinase catalytic subunit gamma isoform isoform X1 [K21289; EC 2.7.1.153]
  PIK3R5 (125151482): phosphoinositide 3-kinase regulatory subunit 5 isoform X1 [K21290]
  PIK3R6 (125151856): phosphoinositide 3-kinase regulatory subunit 6 isoform X1 [K21290]

Name of this pathway: Toxoplasmosis - Prionailurus viverrinus (fishing cat)
KEGG pathway pviv05145
Class: Human Diseases > Infectious disease: parasitic
